Pyrimidine biosynthesis in Echinicola vietnamensis DSM 17526

Genome GCF_000325705.1 (Bacteroidota); 9 of 10 orthologous groups present.

- PyrB, Asparta (COG0540; Hte carbamoyltransferase, catalytic subunit): ECHVI_RS22695 (WP_015268350.1, 307 aa)
- AllB, Dihydroorotase (COG0044; EC 3.5.2.3): ECHVI_RS03620 (WP_015264590.1, 449 aa), ECHVI_RS22515 (WP_015268317.1, 414 aa)
  (S)-dihydroorotate + H2O = N-carbamoyl-L-aspartate + H(+)
- PyrD, Dihydroorotate dehydrogenase (COG0167; EC 1.3.5.2): ECHVI_RS08855 (WP_041739655.1, 346 aa)
  (S)-dihydroorotate + a quinone = orotate + a quinol
- PyrE, Orotate phosphoribosyltransferase (COG0461; EC 2.4.2.10): ECHVI_RS10815 (WP_015266022.1, 215 aa)
  orotidine 5'-phosphate + diphosphate = orotate + 5-phospho-alpha-D-ribose 1-diphosphate
- PyrF, Orotidine-5'-phosphate decarboxylase (COG0284; EC 4.1.1.23): ECHVI_RS08840 (WP_015265623.1, 271 aa)
  orotidine 5'-phosphate + H(+) = UMP + CO2
- Adk, Adenylate kinase (COG0563; EC 2.7.4.3): ECHVI_RS02865 (WP_015264437.1, 190 aa)
  AMP + ATP = 2 ADP
- PyrH, Uridylate kinase (COG0528; EC 2.7.4.22): ECHVI_RS01355 (WP_015264134.1, 236 aa)
  UMP + ATP = UDP + ADP
- Ndk, Nucleoside diphosphate kinase (COG0105; EC 2.7.4.6): ECHVI_RS04825 (WP_015264830.1, 140 aa)
  (1) a ribonucleoside 5'-diphosphate + ATP = a ribonucleoside 5'-triphosphate + ADP. (2) a 2'-deoxyribonucleoside 5'-diphosphate + ATP = a 2'-deoxyribonucleoside 5'-triphosphate + ADP
- PyrG, CTP synthase (UTP-ammonia lyase) (COG0504; EC 6.3.4.2): ECHVI_RS11695 (WP_015266204.1, 540 aa)
  UTP + L-glutamine + ATP + H2O = CTP + L-glutamate + ADP + phosphate + 2 H(+)
Not found in this genome: PyrC (COG0418)
